Roseitalea-porphyridii (paromita98/RECONSTRUCTION-OF-GENOME-SCALE-METABOLIC-MODEL): chitin degradation II (Vibrio)
Organism: Roseitalea porphyridii
8 reactions.

1. chitobiose N-acetylglucosaminohydrolase, EC 3.2.1.52, 3.2.1.29, 3.2.1.30
   H2O + Chitobiose → 2 N-Acetyl-D-glucosamine  (cytosol)

2. beta-D-Galactosyl-1,4-beta-D-glucosylceramide N-acetylhexosaminohydrolase, EC 3.2.1.52, 3.2.1.29, 3.2.1.30
   H2O + GA2 → LacCer + N-Acetyl-D-chondrosamine  (cytosol)

3. Trihexosylceramide N-acetylhexosaminohydrolase, EC 3.2.1.52, 3.2.1.29, 3.2.1.30
   H2O + Globoside → N-Acetyl-D-chondrosamine + Trihexosylceramide  (cytosol)

4. N-Acetyl-D-galactosaminyl-(N-acetylneuraminyl)-D-galactosyl-D- glucosylceramide N-acetylhexosaminohydrolase, EC 3.2.1.52, 3.2.1.29, 3.2.1.30
   H2O + GM2 → N-Acetyl-D-chondrosamine + GM3  (cytosol)

5. chitobiose N-acetylglucosaminohydrolase, EC 3.2.1.52, 3.2.1.29, 3.2.1.30
   H2O + Chitobiose → 2 N-Acetyl-beta-D-glucosamine  (cytosol)

6. beta-D-Galactosyl-1,4-beta-D-glucosylceramide N-acetylhexosaminohydrolase, EC 3.2.1.52, 3.2.1.29, 3.2.1.30
   H2O + GA2 → LacCer + N-Acetyl-beta-D-galactosamine  (cytosol)

7. Trihexosylceramide N-acetylhexosaminohydrolase, EC 3.2.1.52, 3.2.1.29, 3.2.1.30
   H2O + Globoside → Trihexosylceramide + N-Acetyl-beta-D-galactosamine  (cytosol)

8. N-Acetyl-D-galactosaminyl-(N-acetylneuraminyl)-D-galactosyl-D- glucosylceramide N-acetylhexosaminohydrolase, EC 3.2.1.52, 3.2.1.29, 3.2.1.30
   H2O + GM2 → GM3 + N-Acetyl-beta-D-galactosamine  (cytosol)